# DNA replication - Bacillus subtilis subsp. subtilis 168
KEGG pathway bsu03030
Organism: Bacillus subtilis subsp. subtilis 168 (Prokaryotes > Bacteria > Bacilli > Bacillus)
Class: Genetic Information Processing > Replication and repair

A complex network of interacting proteins and enzymes is required for DNA replication. Generally, DNA replication follows a multistep enzymatic pathway. At the DNA replication fork, a DNA helicase (DnaB or MCM complex) precedes the DNA synthetic machinery and unwinds the duplex parental DNA in cooperation with the SSB or RPA. On the leading strand, replication occurs continuously in a 5 to 3 direction, whereas on the lagging strand, DNA replication occurs discontinuously by synthesis and joining of short Okazaki fragments. In prokaryotes, the leading strand replication apparatus consists of a DNA polymerase (pol III core), a sliding clamp (beta), and a clamp loader (gamma delta complex). The DNA primase (DnaG) is needed to form RNA primers. Normally, during replication of the lagging-strand DNA template, an RNA primer is removed either by an RNase H or by the 5 to 3 exonuclease activity of DNA pol I, and the DNA ligase joins the Okazaki fragments. In eukaryotes, three DNA polymerases (alpha, delta, and epsilon) have been identified. DNA primase forms a permanent complex with DNA polymerase alpha. PCNA and RFC function as a clamp and a clamp loader. FEN 1 and RNase H1 remove the RNA from the Okazaki fragments and DNA ligase I joins the DNA.

Genes:
  yorL (BSU20340): DNA polymerase YorL [K02337; EC 2.7.7.7]
  dnaE (BSU29230): DNA polymerase III subunit alpha [K02337; EC 2.7.7.7]
  polC (BSU16580): DNA polymerase III PolC-type [K03763; EC 2.7.7.7]
  dnaX (BSU00190): DNA polymerase III subunit gamma/tau [K02343; EC 2.7.7.7]
  holB (BSU00310): DNA polymerase III subunit delta [K02341; EC 2.7.7.7]
  holA (BSU25560): hypothetical protein [K02340; EC 2.7.7.7]
  dnaN (BSU00020): DNA polymerase III subunit beta [K02338; EC 2.7.7.7]
  dnaC (BSU40440): replicative DNA helicase [K02314; EC 5.6.2.3]
  dnaG (BSU25210): DNA primase [K02316; EC 2.7.7.101]
  ssbB (BSU36310): single-stranded DNA-binding protein SsbB [K03111]
  ssbA (BSU40900): single-stranded DNA-binding protein [K03111]
  ypeP (BSU21970): hypothetical protein [K03469; EC 3.1.26.4]
  ypdQ (BSU21990): ribonuclease H-like protein [K03469; EC 3.1.26.4]
  rnhB (BSU16060): ribonuclease HII [K03470; EC 3.1.26.4]
  rnhC (BSU28620): ribonuclease HIII [K03471; EC 3.1.26.4]
  polA (BSU29090): DNA polymerase I [K02335; EC 2.7.7.7]
  ligA (BSU06620): DNA ligase [K01972; EC 6.5.1.2]

References:
  Stillman B. Smart machines at the DNA replication fork. Cell 78:725-8 (1994) PMID:8087839
  Waga S and Stillman B. The DNA replication fork in eukaryotic cells. Annu Rev Biochem 67:721-51 (1998) PMID:9759502
